# Rickettsia philipii str. 364D

Carbohydrate-active enzymes of this genome, by CAZy family (locus or protein name [GenBank protein]).
Taxonomy ID: 481009
Lineage: cellular organisms; Bacteria; Pseudomonadati; Pseudomonadota; Alphaproteobacteria; Rickettsiales; Rickettsiaceae; Rickettsieae; Rickettsia; spotted fever group; Rickettsia philipii
Glycoside Hydrolases (GH) in 3 proteins; GlycosylTransferases (GT) in 11 proteins; Carbohydrate Esterases (CE) in 1 proteins

GH3
  RSA_06065 [AFB26701.1]
GH23
  RSA_03040 [AFB26183.1]
GHnc
  RSA_04300 [AFB26410.1]
GT2
  RSA_01600 [AFB25920.1]
  RSA_03465 [AFB26260.1]
GT2+GT2
  RSA_02555 [AFB26094.1]
GT4
  RSA_02575 [AFB26098.1]
  RSA_03195 [AFB26210.1]
GT19
  RSA_02425 (LpxB) [AFB26070.1]
GT28
  RSA_03110 (MurG) [AFB26197.1]
GT30
  RSA_00645 [AFB25741.1]
GT51
  RSA_06845 [AFB26841.1]
GT119
  RSA_02095 [AFB26010.1]
  RSA_03105 [AFB26196.1]
CE11
  RSA_01880 (LpxC) [AFB25972.1]